Organism: Dyella telluris. Proteins placed by automatic annotation (unreviewed entries).

Sub-pathway: (R)-lactate from methylglyoxal
Step 2 of 2: hydroxyacylglutathione hydrolase (EC 3.1.2.6). Genes: gloB (H8F01_21670, A0A7G8Q492)
  an S-(2-hydroxyacyl)glutathione + H2O = a 2-hydroxy carboxylate + glutathione + H(+) [RHEA:21864]

Not placed at a step:
Other members. Genes: gloA (H8F01_15420, A0A7G8Q123)

Pathway: methylglyoxal degradation (secondary metabolite metabolism) in Dyella telluris.
